# Hedgehog signaling pathway - fly - Anopheles gambiae (malaria mosquito)
KEGG pathway aga04341
Organism: Anopheles gambiae (malaria mosquito) (Eukaryotes > Animals > Insects > Diptera)
The steps and any description are KEGG's general ones. This genome's genes are matched to them by orthology.
Class: Environmental Information Processing > Signal transduction

Interactions and regulation (reference wiring, genes placed by orthology)
  hh activates ptc by binding.
  Su(fu) binds ci.
  cos binds ci, fu, 11175914 [PKA]/1277913 [PKA] and gish/1275706 [CSNK1A]/1271683 [CSNK1A].
  gish/1275706 [CSNK1A]/1271683 [CSNK1A] activates ci by phosphorylation.
  11175914 [PKA]/1277913 [PKA] activates ci by phosphorylation.
  fu inhibits Su(fu).
  fu activates cos and ci by phosphorylation.
  Su(fu) inhibits ci.
  The complex of slmb + Cul1 + 1275570 [SKP1] + 1274908 [RBX1] ubiquitinates ci.
  ci represses expression of rdx, ptc and 1277926 [EN].
  The complex of Cul3 + rdx ubiquitinates ci.
  ci induces expression of rdx, ptc and 1277926 [EN].

Genes
  ptc (1278302): protein patched [K06225]
  cos (5667930): kinesin-like protein costa [K06227]
  fu (1268847): serine/threonine-protein kinase fused isoform X1 [K06228; EC 2.7.11.1]
  11175914: cAMP-dependent protein kinase catalytic subunit 1 [K04345; EC 2.7.11.11]
  1277913: cAMP-dependent protein kinase catalytic subunit alpha [K04345; EC 2.7.11.11]
  1275706: casein kinase I [K08957; EC 2.7.11.1]
  1271683: casein kinase I [K08957; EC 2.7.11.1]
  gish (1278819): casein kinase I isoform X1 [K08958; EC 2.7.11.1]
  ci (1275892): transcriptional activator cubitus interruptus [K16799]
  Su(fu) (1281176): suppressor of fused homolog [K06229]
  slmb (1281180): beta-TrCP [K03362]
  Cul1 (1277942): cullin-1 [K03347]
  1275570: S-phase kinase-associated protein 1 [K03094]
  1274908: RING-box protein 1A [K03868; EC 2.3.2.32]
  rdx (1272801): protein roadkill isoform X1 [K10523]
  1277926: segmentation polarity homeobox protein engrailed isoform X1 [K09319]
  hh (1281764): protein hedgehog [K06224]
  rasp (1273368): protein-cysteine N-palmitoyltransferase Rasp [K24678; EC 2.3.1.-]
  disp (1273965): protein dispatched [K24680]
  Gprk2 (1273941): G protein-coupled receptor kinase 2 [K08291; EC 2.7.11.16]
  Cul3 (1277848): cullin-3 isoform X1 [K03869]
